A KEGG organism pathway
Organism: Anopheles funestus (African malaria mosquito) (Eukaryotes > Animals > Insects > Diptera)
Derived from the reference map by orthology, which does not show that the pathway is active here.

Genes:
125767540: aladin-like [K14320]
125775130: uncharacterized protein LOC125775130 [K14321]
Gle1 (125768365): mRNA export factor Gle1 [K18723]
Dbp80 (125775070): DEAD-box helicase Dbp80 [K18655; EC 5.6.2.7]
Rae1 (125771817): protein Rae1 [K14298]
Nup98-96 (125765285): nuclear pore complex protein Nup98-Nup96 [K14297]
mbo (125762570): nuclear pore complex protein Nup88 [K14318]
Nup358 (125765394): E3 SUMO-protein ligase RanBP2 [K12172; EC 2.3.2.-]
RanGAP (125764058): ran GTPase-activating protein [K14319]
125767366: SUMO-conjugating enzyme UBC9-B [K10577]
125767367: SUMO-conjugating enzyme UBC9-B [K10577]
125767368: SUMO-conjugating enzyme UBC9-B-like [K10577]
125761023: small ubiquitin-related modifier 2-like [K12160]
125761388: small ubiquitin-related modifier 2-like [K12160]
Nup160 (125767753): nuclear pore complex protein Nup160 homolog isoform X1 [K14303]
Nup75 (125771519): nuclear pore complex protein Nup75 [K14304]
Sec13 (125764079): protein SEC13 homolog [K14004]
Nup107 (125760999): nuclear pore complex protein Nup107 [K14301]
Nup133 (125762268): nuclear pore complex protein Nup133 [K14300]
Nup44A (125771888): nucleoporin seh1 [K14299]
Nup43 (125770917): nucleoporin Nup43 [K14305]
Nup37 (125770240): nucleoporin Nup37 [K14302]
Nup62 (125767043): nuclear pore glycoprotein p62 [K14306]
125766339: nuclear pore complex protein Nup58-like [K14307]
Nup54 (125769834): probable nucleoporin Nup54 [K14308]
Nup205 (125765645): nuclear pore complex protein Nup205 [K14310]
Nup188 (125771862): nucleoporin Nup188 [K14311]
Nup154 (125766224): nuclear pore complex protein Nup154 [K14312]
Nup93-2 (125760636): nuclear pore complex protein Nup93-1 [K14309]
Nup35 (125763229): nucleoporin Nup35 [K14313]
Ndc1 (125764121): nucleoporin Ndc1 [K14315]
Gp210 (125772033): nuclear pore membrane glycoprotein 210 [K14314]
Kr-h2 (125764192): Krueppel homolog 2 isoform X1 [K20724]
Mgtor (125764270): nucleoprotein TPR isoform X1 [K09291]
Pen (125761960): importin subunit alpha [K15043]
Kap-alpha3 (125762027): importin subunit alpha-3 [K23583]
Kap-alpha1 (125769590): importin subunit alpha-7 [K15042]
Fs(2)Ket (125763676): importin subunit beta isoform X1 [K14293]
Tnpo (125768529): transportin-1 [K18752]
Tnpo-SR (125761696): transportin-3 isoform X1 [K15436]
125767606: importin-4-like [K20221]
Karybeta3 (125762686): importin-5 [K20222]
msk (125771277): importin-7 [K20223]
Ipo9 (125768499): importin-9 [K20224]
Impbeta11 (125764678): importin-11 [K25201]
cdm (125766583): importin-13 [K25202]
Snup (125767673): snurportin-1 [K13151]
emb (125766111): exportin-1 [K14290]
Cse1 (125771107): exportin-2 [K18423]
125770139: exportin-4-like [K25203]
Ranbp21 (125770137): exportin-5 [K14289]
Ranbp16 (125763877): exportin-7 [K18460]
Ran (125767294): GTP-binding nuclear protein Ran [K07936]
125762767: elongation factor 1-alpha 2 [K03231]
eEF1alpha1 (125768129): elongation factor 1-alpha [K03231]
Phax (125765697): phosphorylated adapter RNA export protein isoform X1 [K14291]
Cbp80 (125760706): nuclear cap-binding protein subunit 1 [K12882]
Cbp20 (125765171): nuclear cap-binding protein subunit 2 [K12883]
Nmd3 (125769215): 60S ribosomal export protein NMD3 [K07562]
tsu (125772073): RNA-binding protein 8A [K12876]
mago (125772409): protein mago nashi [K12877]
125764856: eukaryotic initiation factor 4A-III [K13025; EC 5.6.2.7]
Bin1 (125764795): histone deacetylase complex subunit SAP18 [K14324]
RnpS1 (125766608): RNA-binding protein with serine-rich domain 1-A [K14325]
Pnn (125762495): pinin [K13114]
Ref1 (125771573): THO complex subunit 4 [K12881]
Upf1 (125765901): regulator of nonsense transcripts 1 homolog [K14326; EC 5.6.2.5, 5.6.2.3]
125765992: regulator of nonsense transcripts 2-like isoform X1 [K14327]
125771870: regulator of nonsense transcripts 2-like [K14327]
125765919: nuclear RNA export factor 1-like [K14284]
Nxt1 (125762899): NTF2-related export protein [K14285]
125762669: ATP-dependent RNA helicase WM6 [K12812; EC 5.6.2.7]
125763945: ATP-dependent RNA helicase WM6-like [K12812; EC 5.6.2.7]
Pym (125769307): partner of Y14 and mago [K14294]
Hpr1 (125764982): THO complex subunit 1 [K12878]
tho2 (125762875): THO complex subunit 2 isoform X1 [K12879]
thoc5 (125769588): THO complex subunit 5 homolog [K13174]
thoc6 (125770984): THO complex subunit 6 [K13175]
thoc7 (125761486): THO complex subunit 7 homolog [K13176]
tex (125760952): THO complex subunit 3 [K12880]

Name of this pathway: Nucleocytoplasmic transport - Anopheles funestus (African malaria mosquito)
KEGG pathway afun03013
Class: Genetic Information Processing > Translation
